D-ribose degradation in Inhella crocodyli

Class: Carbohydrate metabolism. Proteins placed by automatic annotation (unreviewed entries).

Sub-pathway: D-ribose 5-phosphate from beta-D-ribopyranose
Step 2 of 2: ribokinase (EC 2.7.1.15). Genes: rbsK (EOD73_03655, A0A437LRU4)
  D-ribose + ATP = D-ribose 5-phosphate + ADP + H(+) [RHEA:13697]
